# DNA damage response > homologous recombination repair (HR) > Smc5-Smc6 complex > NSE5-NSE6 subcomplex > component NSE5

Organism: Davidia involucrata
Source: MapMan bin assignment (PLAZA 5.0)

Genes assigned to this bin (2):
- Dinv16214
- Dinv29372

Identifier: 14.3.6.3.1
Parent bin: DNA damage response > homologous recombination repair (HR) > Smc5-Smc6 complex > NSE5-NSE6 subcomplex
